Valine, leucine and isoleucine degradation in Actinoplanes regularis DSM 43151
Subsystem of EMBL GEMs Actinoplanes regularis DSM 43151, a genome-scale metabolic model of Actinoplanes regularis DSM 43151. It holds 5 reactions and 2 genes.
The model file names no subsystems; reactions are grouped by the subsystem or pathway that their identifiers have in BiGG, VMH, KEGG or MetaCyc, so a group may be only a fragment of its pathway.

1. 3-hydroxyacyl-CoA dehydratase (3-hydroxyisobutyryl-CoA) (mitochondria), EC 4.2.1.17
   H2O + 2-Methylprop-2-enoyl-CoA → (S)-3-Hydroxyisobutyryl-CoA  (cytosol)

2. 2 Methylprop 2 enoyl CoA  2 Methylbut 2 enoyl CoA, EC 4.2.1.17
   H2O + Trans-2-Methylbut-2-enoyl-CoA ⇌ (S)-3-Hydroxy-2-methylbutyryl-CoA  (cytosol)
   Genes: WP_089294119.1

3. 3 hydroxyacyl CoA dehydrogenase  2 Methylacetoacetyl CoA, EC 1.1.1.35
   Nicotinamide adenine dinucleotide + (S)-3-Hydroxy-2-methylbutyryl-CoA ⇌ H+ + Nicotinamide adenine dinucleotide - reduced + 2-Methyl-3-acetoacetyl-CoA  (cytosol)

4. 2-Methylacetyl-CoA thiolase, EC 2.3.1.9
   Coenzyme A + 2-Methyl-3-acetoacetyl-CoA → Acetyl-CoA + Propanoyl-CoA  (cytosol)
   Genes: WP_089293002.1

5. 2-oxoisovalerate dehydrogenase (acylating; 3-methyl-2-oxopentanoate), EC 1.2.1.25
   (S)-3-Methyl-2-oxopentanoate + Coenzyme A + Nicotinamide adenine dinucleotide → CO2 + Nicotinamide adenine dinucleotide - reduced + 2-Methylbutanoyl-CoA  (cytosol)

Genes: WP_089294119.1, WP_089293002.1